Pathway: Polycomb repressive complex - Leishmania infantum
KEGG pathway lif03083
Organism: Leishmania infantum (Eukaryotes > Protists > Euglenozoa > Kinetoplasts)
The steps and any description are KEGG's general ones. This genome's genes are matched to them by orthology.
Class: Genetic Information Processing > Chromosome

Genes:
LINJ_35_1310: putative ubiquitin-conjugating enzyme E2 [K06689; EC 2.3.2.23]
LINJ_11_1200: Cyclin A/CDK2-associated protein [K03094]
LINJ_34_3890: putative cysteine peptidase, Clan CA, family C19 [K11838; EC 3.4.19.12]
LINJ_35_1730: putative cysteine peptidase, Clan CA, family C19 [K11838; EC 3.4.19.12]
LINJ_36_5320: putative protein kinase ck2 regulatory subunit [K03115]
LINJ_35_5240: conserved hypothetical protein [K11805]
LINJ_24_1410: putative histone deacetylase [K06067; EC 3.5.1.98]
LINJ_21_0740: putative histone deacetylase [K06067; EC 3.5.1.98]
